L-cysteine biosynthesis in Ornithinimicrobium ciconiae

Class: Amino-acid biosynthesis. Proteins placed by automatic annotation (unreviewed entries).

Sub-pathway: L-cysteine from L-homocysteine and L-serine
Step 1 of 2: cystathionine beta-synthase (EC 4.2.1.22). Genes: FNH13_12125 (A0A516GBU5)
  L-homocysteine + L-serine = L,L-cystathionine + H2O [RHEA:10112]
